# RNA polymerase - Sinomonas atrocyanea
KEGG pathway satk03020
Organism: Sinomonas atrocyanea (Prokaryotes > Bacteria > Actinomycetota > Sinomonas)
Derived from the reference map by orthology, which does not show that the pathway is active here.
Class: Genetic Information Processing > Transcription

Genes:
  SA2016_3031: DNA-directed RNA polymerase subunit beta [K03043; EC 2.7.7.6]
  SA2016_3030: DNA-directed RNA polymerase subunit beta [K03046; EC 2.7.7.6]
  SA2016_2988: DNA-directed RNA polymerase subunit alpha [K03040; EC 2.7.7.6]
  SA2016_2138: DNA-directed RNA polymerase subunit omega [K03060; EC 2.7.7.6]
